Polypeptide chain elongation in Hallella mizrahii

Class: Protein biosynthesis. Proteins placed by automatic annotation (unreviewed entries).

Other members. Genes: efp (FYJ73_10885, A0A7K0KH16)
